Organism: Sneathiella litorea. Proteins placed by automatic annotation (unreviewed entries).

Sub-pathway: S-methyl-5-thio-alpha-D-ribose 1-phosphate from S-methyl-5'-thioadenosine (phosphorylase route)
Step 1 of 1: S-methyl-5'-thioadenosine phosphorylase (EC 2.4.2.28). Genes: mtnP (GQE98_17665, A0A6L8WDM9)
  S-methyl-5'-thioadenosine + phosphate = 5-(methylsulfanyl)-alpha-D-ribose 1-phosphate + adenine [RHEA:11852]

Sub-pathway: L-methionine from S-methyl-5-thio-alpha-D-ribose 1-phosphate
Step 1 of 6: S-methyl-5-thioribose-1-phosphate isomerase (EC 5.3.1.23). Genes: mtnA (GQE98_14430, A0A6L8WBH7)
  5-(methylsulfanyl)-alpha-D-ribose 1-phosphate = 5-(methylsulfanyl)-D-ribulose 1-phosphate [RHEA:19989]

Pathway: L-methionine biosynthesis via salvage pathway (amino-acid biosynthesis) in Sneathiella litorea.
